Organism: Chlamydomonas reinhardtii
Source: MapMan bin assignment (MapMan 3, JGI v5.5)

Genes assigned to this bin (1):
- CHLRE_15g635600v5 (uncharacterized protein)

MapMan bin: cell > unspecified;protein > synthesis > elongation
Parent bin: cell > unspecified;protein > synthesis
